L-fucose metabolism in Mannheimia varigena USDA-ARS-USMARC-1296

Class: Carbohydrate metabolism. Proteins placed by automatic annotation (unreviewed entries).

Member: L-fucose mutarotase (EC 5.1.3.29); D-ribose pyranase (EC 5.4.99.62). Genes: fucU (X808_20770, W0QFE8)
  alpha-L-fucose = beta-L-fucose [RHEA:25580]
  beta-D-ribopyranose = beta-D-ribofuranose [RHEA:25432]
